Carbohydrate-active enzymes of one genome, by CAZy family (locus or protein name [GenBank protein]).
Glycoside Hydrolases (GH) in 48 proteins; GlycosylTransferases (GT) in 58 proteins; Carbohydrate Esterases (CE) in 20 proteins; Carbohydrate-Binding Modules (CBM) in 7 proteins

GH1
  ACNO8X_20860 [XPD71482.1]
GH2
  ACNO8X_15740 [XPD70549.1]
  ACNO8X_11955 [XPD74909.1]
GH3
  ACNO8X_01920 [XPD73100.1]
  ACNO8X_07785 [XPD74158.1]
GH5
  ACNO8X_00095 [XPD72761.1]
  ACNO8X_08505 [XPD74290.1]
  ACNO8X_03880 [XPD75258.1]
GH6
  ACNO8X_08290 [XPD75319.1]
  ACNO8X_03795 [XPD73433.1]
GH13
  ACNO8X_23325 [XPD71928.1]
  ACNO8X_13655 (TreY) [XPD75409.1]
  ACNO8X_04220 (TreS) [XPD73507.1]
  ACNO8X_24085 [XPD72071.1]
GH15
  ACNO8X_22535 [XPD71792.1]
GH16
  ACNO8X_24590 [XPD72158.1]
  ACNO8X_04810 (fragment) [XPD73617.1]
  ACNO8X_01250 [XPD72973.1]
GH25
  ACNO8X_07055 [XPD74025.1]
GH38
  ACNO8X_08730 [XPD75326.1]
GH39
  ACNO8X_13950 [XPD70228.1]
  ACNO8X_11235 [XPD74786.1]
  ACNO8X_04230 [XPD73509.1]
  ACNO8X_19530 [XPD71242.1]
  ACNO8X_08685 [XPD74321.1]
  ACNO8X_03895 [XPD73450.1]
GH57
  ACNO8X_13420 [XPD75407.1]
GH63
  ACNO8X_03185 (GgH) [XPD73322.1]
GH65
  ACNO8X_14775 (OtsB) [XPD70366.1]
GH76
  ACNO8X_00725 [XPD72872.1]
GH77
  ACNO8X_15290 (MalQ) [XPD70463.1]
GH130
  ACNO8X_23955 [XPD72048.1]
GH183
  ACNO8X_05565 [XPD75284.1]
  ACNO8X_12695 [XPD75041.1]
  ACNO8X_00655 [XPD72859.1]
  ACNO8X_07705 [XPD74144.1]
GHnc
  ACNO8X_23595 [XPD71978.1]
  ACNO8X_24835 [XPD72203.1]
  ACNO8X_26415 [XPD72491.1]
  ACNO8X_11935 [XPD74905.1]
  ACNO8X_10505 [XPD74654.1]
  ACNO8X_26285 [XPD75582.1]
  ACNO8X_03450 [XPD73367.1]
  ACNO8X_27620 [XPD72710.1]
  ACNO8X_18170 [XPD75474.1]
GT1
  ACNO8X_18850 [XPD71114.1]
  ACNO8X_17075 [XPD70799.1]
GT2
  ACNO8X_07240 [XPD74055.1]
  ACNO8X_16970 [XPD70780.1]
  ACNO8X_01810 [XPD73080.1]
  ACNO8X_04840 [XPD75275.1]
  ACNO8X_05915 [XPD73812.1]
  ACNO8X_11340 [XPD75366.1]
  ACNO8X_04610 [XPD73579.1]
  ACNO8X_08260 [XPD74247.1]
  ACNO8X_01825 [XPD73083.1]
  ACNO8X_25985 [XPD72416.1]
  ACNO8X_24450 [XPD72137.1]
  ACNO8X_13615 [XPD75204.1]
  ACNO8X_08955 (MftF) [XPD74370.1]
  ACNO8X_01765 [XPD73071.1]
GT4
  ACNO8X_11925 (fragment) [XPD74903.1]
  ACNO8X_08285 [XPD74252.1]
  ACNO8X_13415 [XPD75166.1]
  ACNO8X_18240 [XPD71006.1]
  ACNO8X_11905 [XPD74899.1]
  ACNO8X_08265 [XPD74248.1]
  ACNO8X_21180 [XPD71537.1]
  ACNO8X_23965 [XPD72050.1]
  ACNO8X_08390 [XPD74269.1]
  ACNO8X_11910 [XPD74900.1]
  ACNO8X_07835 (MshA) [XPD74167.1]
  ACNO8X_08250 [XPD74245.1]
  ACNO8X_01955 [XPD73105.1]
  ACNO8X_24940 (GlgA) [XPD72224.1]
  ACNO8X_01775 [XPD73073.1]
  ACNO8X_01795 [XPD73077.1]
  ACNO8X_01770 [XPD73072.1]
  ACNO8X_11205 [XPD74780.1]
GT20
  ACNO8X_06940 [XPD75301.1]
GT28
  ACNO8X_20960 (MurG) [XPD71500.1]
GT35
  ACNO8X_21905 [XPD71675.1]
  ACNO8X_24080 (GlgP) [XPD72070.1]
GT39
  ACNO8X_26455 [XPD72499.1]
GT51
  ACNO8X_05690 (Pona2) [XPD73773.1]
  ACNO8X_03245 [XPD73331.1]
GT53
  ACNO8X_04745 [XPD73604.1]
  ACNO8X_04720 [XPD73599.1]
  ACNO8X_04725 [XPD73600.1]
  ACNO8X_20605 [XPD71436.1]
GT81
  ACNO8X_24960 [XPD75561.1]
GT85
  ACNO8X_04750 [XPD73605.1]
GT87
  ACNO8X_25190 (fragment) [XPD72266.1]
  ACNO8X_17035 (fragment) [XPD70791.1]
  ACNO8X_21125 [XPD71528.1]
  ACNO8X_17030 [XPD70790.1]
GT89
  ACNO8X_04625 (ZomB) [XPD73582.1]
GT119
  ACNO8X_20965 (FtsW) [XPD71501.1]
  ACNO8X_02885 [XPD73269.1]
GTnc
  ACNO8X_11220 [XPD74783.1]
  ACNO8X_11210 [XPD74781.1]
  ACNO8X_16980 (fragment) [XPD70782.1]
  ACNO8X_11230 [XPD74785.1]
CE1
  ACNO8X_24605 [XPD72161.1]
  ACNO8X_12580 [XPD75022.1]
  ACNO8X_04630 [XPD73583.1]
  ACNO8X_04160 [XPD75266.1]
  ACNO8X_04635 [XPD75272.1]
CE4
  ACNO8X_25655 [XPD72353.1]
  ACNO8X_00010 (PuuE) [XPD72745.1]
CE5
  ACNO8X_09345 [XPD75333.1]
  ACNO8X_20830 [XPD71476.1]
  ACNO8X_09355 [XPD74446.1]
  ACNO8X_16080 [XPD70611.1]
  ACNO8X_09340 [XPD74444.1]
  ACNO8X_12110 [XPD74935.1]
  ACNO8X_12295 [XPD74969.1]
  ACNO8X_26260 [XPD72463.1]
  ACNO8X_09350 [XPD74445.1]
CE9
  ACNO8X_10760 (NagA) [XPD74702.1]
  ACNO8X_10640 (NagA) [XPD74679.1]
CE14
  ACNO8X_25140 (MshB) [XPD72257.1]
  ACNO8X_25735 (McA) [XPD72368.1]
CBM2
  ACNO8X_16130 [XPD70620.1]
CBM48+GH13
  ACNO8X_13650 (TreZ) [XPD75211.1]
  ACNO8X_13660 (GlgX) [XPD75212.1]
  ACNO8X_24090 (GlgB) [XPD72072.1]
CBM50
  ACNO8X_15300 [XPD70464.1]
  ACNO8X_01160 [XPD72955.1]
CBMnc
  ACNO8X_22020 [XPD71697.1]

Name of this entry: Mycobacterium sp. PDNC021.